Pathway: Glutathione metabolism - Weissella diestrammenae
KEGG pathway wdi00480
Organism: Weissella diestrammenae (Prokaryotes > Bacteria > Bacilli > Weissella)
The steps and any description are KEGG's general ones. This genome's genes are matched to them by orthology.
Class: Metabolism > Metabolism of other amino acids

[Reactions]
L-Glutamate => gamma-L-Glutamyl-L-cysteine. ATP + L-Glutamate + L-Cysteine <=> ADP + Orthophosphate + gamma-L-Glutamyl-L-cysteine (R00894, EC 6.3.2.2). Catalysed by glutamate---cysteine ligase: H9L19_03525.
NADPH + Glutathione disulfide => NADP+ + Glutathione. 2 Glutathione + NADP+ <=> Glutathione disulfide + NADPH + H+ (R00115, EC 1.8.1.7). Catalysed by glutathione reductase (NADPH): H9L19_04140, H9L19_04150, H9L19_08095.
NADP+ => NADPH. 6-Phospho-D-gluconate + NADP+ <=> D-Ribulose 5-phosphate + CO2 + NADPH + H+ (R01528, EC 1.1.1.44). Catalysed by 6-phosphogluconate dehydrogenase: gndA (H9L19_03015), gnd (H9L19_04120).
NADP+ => NADPH. beta-D-Glucose 6-phosphate + NADP+ <=> D-Glucono-1,5-lactone 6-phosphate + NADPH + H+ (R02736, EC 1.1.1.363, 1.1.1.49). Catalysed by glucose-6-phosphate 1-dehydrogenase: H9L19_02605.
